Dimethylallyl diphosphate biosynthesis in Clostridium chromiireducens

Class: Isoprenoid biosynthesis. Proteins placed by automatic annotation (unreviewed entries).

Sub-pathway: dimethylallyl diphosphate from (2E)-4-hydroxy-3-methylbutenyl diphosphate
Step 1 of 1: 4-hydroxy-3-methylbut-2-enyl diphosphate reductase (EC 1.17.7.4). Genes: ispH (CLCHR_44040, A0A1V4ID72)
  dimethylallyl diphosphate + 2 oxidized [2Fe-2S]-[ferredoxin] + H2O = (2E)-4-hydroxy-3-methylbut-2-enyl diphosphate + 2 reduced [2Fe-2S]-[ferredoxin] + 2 H(+) [RHEA:24825]
  isopentenyl diphosphate + 2 oxidized [2Fe-2S]-[ferredoxin] + H2O = (2E)-4-hydroxy-3-methylbut-2-enyl diphosphate + 2 reduced [2Fe-2S]-[ferredoxin] + 2 H(+) [RHEA:24488]
